Organism: Aporhodopirellula rubra. Proteins placed by automatic annotation (unreviewed entries).

Sub-pathway: L-methionine from S-methyl-5-thio-alpha-D-ribose 1-phosphate
Step 1 of 6: S-methyl-5-thioribose-1-phosphate isomerase (EC 5.3.1.23). Genes: mtnA (FHS27_006303, A0A7W5H9T6)
  5-(methylsulfanyl)-alpha-D-ribose 1-phosphate = 5-(methylsulfanyl)-D-ribulose 1-phosphate [RHEA:19989]

Pathway: L-methionine biosynthesis via salvage pathway (amino-acid biosynthesis) in Aporhodopirellula rubra.
